EMBL GEMs Corynebacterium epidermidicanis DSM 45586: Nitrogen metabolism
Organism: Corynebacterium epidermidicanis DSM 45586
5 reactions and 3 genes.
The model file names no subsystems; reactions are grouped by the subsystem or pathway that their identifiers have in BiGG, VMH, KEGG or MetaCyc, so a group may be only a fragment of its pathway.

1. GLYCL 2, EC 2.1.2.10
   CO2 + 5,10-Methylenetetrahydrofolate + NADH + Ammonium => Glycine + NAD+ + 5,6,7,8-Tetrahydrofolate  (cytosol)
   Genes: WP_047240572.1

2. Carboxylic acid dissociation
   CO2 + H2O <=> Carbonic acid  (cytosol)
   Genes: WP_047240893.1

3. Nitric oxide dioxygenase, EC 1.14.12.17
   NADH + 2 Nitric oxide + 2 O2 => H+ + NAD+ + 2 Nitrate  (cytosol)
   Genes: WP_047239728.1

4. Nitric oxide dioxygenase, EC 1.14.12.17
   NADPH + 2 Nitric oxide + 2 O2 => H+ + NADP+ + 2 Nitrate  (cytosol)
   Genes: WP_047239728.1

5. Nitrite Reductase (Menaquinole-8, periplasm)
   3 Menaquinol 8 [cytosol] + 2 H+ [periplasm] + Nitrite [periplasm] => 3 Menaquinone 8 [cytosol] + 2 H2O [periplasm] + Ammonium [periplasm]

Genes: WP_047240572.1, WP_047240893.1, WP_047239728.1